A KEGG organism pathway
Organism: Geobacillus genomosp. 3 (Prokaryotes > Bacteria > Bacilli > Geobacillus)
Genes are placed on KEGG's reference pathway by orthology. The organism may not use every step.

Genes
- M493_03485: long-chain fatty acid--CoA ligase [K01897; EC 6.2.1.3]
- M493_05225: long-chain fatty acid--CoA ligase [K01897; EC 6.2.1.3]
- M493_10915: long-chain fatty acid--CoA ligase [K01897; EC 6.2.1.3]
- M493_13930: long-chain fatty acid--CoA ligase [K01897; EC 6.2.1.3]
- M493_14375: AMP-dependent synthetase [K01897; EC 6.2.1.3]
- M493_14185: isocitrate dehydrogenase [K00031; EC 1.1.1.42]
- M493_03780: 3-hydroxy-3-methylglutarate-CoA lyase [K01640; EC 4.1.3.4]
- M493_08280: hydroxymethylglutaryl-CoA lyase [K01640; EC 4.1.3.4]
- M493_15260: superoxide dismutase [K04565; EC 1.15.1.1]
- M493_11770: superoxide dismutase [K04564; EC 1.15.1.1]
- M493_12775: superoxide dismutase [K04564; EC 1.15.1.1]

This pathway is Peroxisome - Geobacillus genomosp. 3.
KEGG pathway gjf04146
Class: Cellular Processes > Transport and catabolism

Peroxisomes are essential organelles that play a key role in redox signalling and lipid homeostasis. They contribute to many crucial metabolic processes such as fatty acid oxidation, biosynthesis of ether lipids and free radical detoxification. The biogenesis of peroxisomes starts with the early peroxins PEX3, PEX16 and PEX19 and proceeds via several steps. The import of membrane proteins into peroxisomes needs PEX19 for recognition, targeting and insertion via docking at PEX3. Matrix proteins in the cytosol are recognized by peroxisomal targeting signals (PTS) and transported to the docking complex at the peroxisomal membrane. Peroxisomes' deficiencies lead to severe and often fatal inherited peroxisomal disorders (PD). PDs are usually classified in two groups. The first group is disorders of peroxisome biogenesis which include Zellweger syndrome, and the second group is single peroxisomal enzyme deficiencies.
